L-isoleucine biosynthesis in Sodalis ligni

Class: Amino-acid biosynthesis. Proteins placed by automatic annotation (unreviewed entries).

Sub-pathway: 2-oxobutanoate from L-threonine
Step 1 of 1: threonine ammonia-lyase (EC 4.3.1.19). Genes: ilvA (EZJ58_3271, A0A4R1NE40)
  L-threonine = 2-oxobutanoate + NH4(+) [RHEA:22108]

Sub-pathway: L-isoleucine from 2-oxobutanoate
Step 1 of 4: acetolactate synthase (EC 2.2.1.6). Genes: EZJ58_3275 (A0A4R1NCL6), EZJ58_4767 (A0A4R1NG37), EZJ58_4766 (A0A4R1NKM9)
  2 pyruvate + H(+) = (2S)-2-acetolactate + CO2 [RHEA:25249]
Step 2 of 4: ketol-acid reductoisomerase (NADP(+)) (EC 1.1.1.86); ketol-acid reductoisomerase [NAD(P)(+)] (EC 1.1.1.383). Genes: ilvC (EZJ58_3267, A0A4R1NC57)
  (2R)-2,3-dihydroxy-3-methylbutanoate + NADP(+) = (2S)-2-acetolactate + NADPH + H(+) [RHEA:22068]
  (2R,3R)-2,3-dihydroxy-3-methylpentanoate + NADP(+) = (S)-2-ethyl-2-hydroxy-3-oxobutanoate + NADPH + H(+) [RHEA:13493]
Step 3 of 4: dihydroxy-acid dehydratase (EC 4.2.1.9). Genes: ilvD (EZJ58_3272, A0A4R1NLL2)
  (2R,3R)-2,3-dihydroxy-3-methylpentanoate = (S)-3-methyl-2-oxopentanoate + H2O [RHEA:27694]
  (2R)-2,3-dihydroxy-3-methylbutanoate = 3-methyl-2-oxobutanoate + H2O [RHEA:24809]
Step 4 of 4: branched-chain-amino-acid transaminase (EC 2.6.1.42). Genes: ilvE (EZJ58_3273, A0A4R1NH28)
  L-leucine + 2-oxoglutarate = 4-methyl-2-oxopentanoate + L-glutamate [RHEA:18321]
  L-valine + 2-oxoglutarate = 3-methyl-2-oxobutanoate + L-glutamate [RHEA:24813]
  L-isoleucine + 2-oxoglutarate = (S)-3-methyl-2-oxopentanoate + L-glutamate [RHEA:24801]
